# FAM110D
Organism: Homo sapiens
Evidence: text mining, prediction, high-throughput screens or automatic expansion of pathway diagrams; not curated as such by hand
Identifier: Q8TAY7
Protein name: Protein FAM110D

Text-mined or predicted regulation:
- Transcription factors without a cited paper, each regulates transcription of FAM110D: CTCF, EGR1, PRDM14 [PAZAR, DoRothEA confidence D]; EP300 [ENCODE-distal]